EMBL GEMs Vibrio pacinii DSM 19139: Anaplerotic Reactions
Organism: Vibrio pacinii DSM 19139
7 reactions and 9 genes.
The model file names no subsystems; reactions are grouped by the subsystem or pathway that their identifiers have in BiGG, VMH, KEGG or MetaCyc, so a group may be only a fragment of its pathway.

reaction | equation | compartment | EC | gene rule | PMID
ICL: Isocitrate lyase | Isocitrate => Glyoxylate + Succinate | cytosol | 4.1.3.1 | WP_038174968.1 | -
MALS: Malate synthase | Acetyl-CoA + Glyoxylate + H2O => CoA + H+ + L-Malate | cytosol | 2.3.3.9 | WP_038174969.1 | -
ME1: Malic enzyme (NAD) | L-Malate + NAD+ => CO2 + NADH + Pyruvate | cytosol | 1.1.1.39 | WP_038172509.1 or WP_038175956.1 | -
PPA: Inorganic diphosphatase | H2O + Diphosphate => H+ + 2 Phosphate | cytosol | 3.6.1.1 | WP_038173814.1 or WP_038174489.1 or WP_038174951.1 | -
PPA2: Inorganic triphosphatase | H2O + Inorganic triphosphate => H+ + Phosphate + Diphosphate | cytosol | 3.6.1.25 | WP_038173814.1 or WP_038174951.1 | -
PPC: Phosphoenolpyruvate carboxylase | CO2 + H2O + Phosphoenolpyruvate => H+ + Oxaloacetate + Phosphate | cytosol | 4.1.1.31 | WP_038175933.1 | -
PPCK: Phosphoenolpyruvate carboxykinase | ATP + Oxaloacetate => ADP + CO2 + Phosphoenolpyruvate | cytosol | 4.1.1.49 | WP_038175447.1 | -